# Protein homeostasis > protein quality control > ribosome-associated chaperone activities > co-chaperone (Jjj1)

Organism: Oryza sativa Kitaake
Source: MapMan bin assignment (PLAZA 5.0)

Genes assigned to this bin (1):
- OsKitaake12g138200

Identifier: 19.1.2.2
Parent bin: Protein homeostasis > protein quality control > ribosome-associated chaperone activities
